A KEGG organism pathway
Organism: Elaeis guineensis (African oil palm) (Eukaryotes > Plants > Monocots > Palm family)
Derived from the reference map by orthology, which does not show that the pathway is active here.

## Reactions
* Formamide => Ammonia. Formamide + H2O <=> Formate + Ammonia (R00524, EC 3.5.1.49). Catalysed by formamidase: 105034073, 105058674, 105058713, 140850868, 140855631, 140855632.
* Hydrogen cyanide + L-Cysteine => 3-Cyano-L-alanine. L-Cysteine + Hydrogen cyanide <=> Hydrogen sulfide + 3-Cyano-L-alanine (R03524, EC 4.4.1.9). Catalysed by L-3-cyanoalanine synthase/ cysteine synthase: 105043037.
* 3-Cyano-L-alanine => L-Aspartate. 3-Cyano-L-alanine + 2 H2O <=> L-Aspartate + Ammonia (R00486, EC 3.5.5.4). Catalysed by beta-cyano-L-alanine hydratase/nitrilase: 140850803.
* L-Asparagine => L-Aspartate. L-Asparagine + H2O <=> L-Aspartate + Ammonia (R00485, EC 3.5.1.1). Catalysed by L-asparaginase / beta-aspartyl-peptidase: 105033206, 105049536, 105052929.
* 3-Cyano-L-alanine => L-Asparagine. L-Asparagine <=> 3-Cyano-L-alanine + H2O (R01267, EC 3.5.5.4, 4.2.1.65). Catalysed by beta-cyano-L-alanine hydratase/nitrilase: 140850803.
* 3-Cyano-L-alanine => gamma-Glutamyl-beta-cyanoalanine. 3-Cyano-L-alanine + L-Glutamate <=> gamma-Glutamyl-beta-cyanoalanine + H2O (R03970, EC 2.3.2.2). Catalysed by gamma-glutamyltranspeptidase / glutathione hydrolase / leukotriene-C4 hydrolase: 105033021, 105044445.
* 3-Aminopropiononitrile => gamma-Glutamyl-beta-aminopropiononitrile. 3-Aminopropiononitrile + L-Glutamate <=> gamma-Glutamyl-beta-aminopropiononitrile + H2O (R03971, EC 2.3.2.2). Catalysed by gamma-glutamyltranspeptidase / glutathione hydrolase / leukotriene-C4 hydrolase: 105033021, 105044445.
* Dhurrin => (S)-4-Hydroxymandelonitrile. Dhurrin + H2O <=> (S)-4-Hydroxymandelonitrile + beta-D-Glucose (R10035, EC 3.2.1.21). Catalysed by beta-glucosidase: 105055978, 105061258, 105061290, 105061291; beta-glucosidase: 105034542, 105042390, 105042391, 105042425, 105046271, 105046272, 109505671; beta-glucosidase: 105033762, 105041182, 105044226, 105044229, 105044265, 105045835, 140852479, 140856876.
* Glycine <=> L-Serine. 5,10-Methylenetetrahydrofolate + Glycine + H2O <=> Tetrahydrofolate + L-Serine (R00945, EC 2.1.2.1). Catalysed by glycine hydroxymethyltransferase: 105034921, 105036886, 105038419, 105038874, 105042733, 105051832.
* Mandelonitrile => Hydrogen cyanide. Mandelonitrile <=> Hydrogen cyanide + Benzaldehyde (R01767, EC 4.1.2.10). Catalysed by (R)-mandelonitrile lyase: 105039402.
* Prunasin => Mandelonitrile. Prunasin + H2O <=> Mandelonitrile + D-Glucose (R02558, EC 3.2.1.21). Catalysed by beta-glucosidase: 105055978, 105061258, 105061290, 105061291; beta-glucosidase: 105034542, 105042390, 105042391, 105042425, 105046271, 105046272, 109505671; beta-glucosidase: 105033762, 105041182, 105044226, 105044229, 105044265, 105045835, 140852479, 140856876.
* Amygdalin => Prunasin. Prunasin + D-Glucose <=> Amygdalin + H2O (R02985, EC 3.2.1.21). Catalysed by beta-glucosidase: 105055978, 105061258, 105061290, 105061291; beta-glucosidase: 105034542, 105042390, 105042391, 105042425, 105046271, 105046272, 109505671; beta-glucosidase: 105033762, 105041182, 105044226, 105044229, 105044265, 105045835, 140852479, 140856876.
* Lotaustralin => (2R)-2-Hydroxy-2-methylbutanenitrile. Lotaustralin + H2O <=> (2R)-2-Hydroxy-2-methylbutanenitrile + beta-D-Glucose (R10039, EC 3.2.1.21). Catalysed by beta-glucosidase: 105055978, 105061258, 105061290, 105061291; beta-glucosidase: 105034542, 105042390, 105042391, 105042425, 105046271, 105046272, 109505671; beta-glucosidase: 105033762, 105041182, 105044226, 105044229, 105044265, 105045835, 140852479, 140856876.
* Linamarin => Acetone cyanohydrin. Linamarin + H2O <=> Acetone cyanohydrin + beta-D-Glucose (R10040, EC 3.2.1.21). Catalysed by beta-glucosidase: 105055978, 105061258, 105061290, 105061291; beta-glucosidase: 105034542, 105042390, 105042391, 105042425, 105046271, 105046272, 109505671; beta-glucosidase: 105033762, 105041182, 105044226, 105044229, 105044265, 105045835, 140852479, 140856876.

This pathway is Cyanoamino acid metabolism - Elaeis guineensis (African oil palm).
KEGG pathway egu00460
Class: Metabolism > Metabolism of other amino acids
